MapMan bin: Chromatin organisation > nucleosome remodeling > ISWI chromatin remodeling complexes > shared ATPase component (CHR11/CHR17)
Species: Brassica napus
Database: MapMan bin assignment (PLAZA 5.0)
Identifier: 12.4.2.1
Parent bin: Chromatin organisation > nucleosome remodeling > ISWI chromatin remodeling complexes

Genes assigned to this bin (7):
A02p05050, A05p41630, A10p20940, BNapus_Darmor_BZH_scaffold_118p00160, C02p10100, C05p60840, C09p57830
